A KEGG organism pathway
Organism: Panacibacter ginsenosidivorans (Prokaryotes > Bacteria > Bacteroidota > Panacibacter)
The steps and any description are KEGG's general ones. This genome's genes are matched to them by orthology.

Interactions and regulation (reference wiring, genes placed by orthology):
  Orthophosphate is linked to the complex of FRZ67_09090 [pstB] + pstA + pstC + FRZ67_09070 [pstS]/FRZ67_09075 [pstS] (relation type not given).
  Lipopolysaccharide is linked to the complex of FRZ67_17785 [wzt] + FRZ67_17775 [wzm] (relation type not given).
  Molybdate is linked to the complex of FRZ67_07270 [modF] + FRZ67_12450 [modC] + modB + modA (relation type not given).
  Lipoprotein is linked to the complex of FRZ67_23040 [lolD]/FRZ67_02975 [lolD] + FRZ67_23035 [lolC_E_F]/FRZ67_15700 [lolC_E_F]/FRZ67_04165 [lolC_E_F] (relation type not given).
  Lipopolysaccharide is linked to the complex of lptB + FRZ67_08075 [lptG] + FRZ67_06690 [lptF] (relation type not given).
  Heme is linked to the complex of FRZ67_03415 [ccmB] + FRZ67_03420 [ccmC] (relation type not given).
  Phospholipid is linked to the complex of FRZ67_01680 [mlaF]/FRZ67_08915 [mlaF] + FRZ67_01685 [mlaE]/FRZ67_15745 [mlaE] + FRZ67_01675 [mlaD]/FRZ67_17365 [mlaD] (relation type not given).

Genes:
  modA (FRZ67_12460): molybdate ABC transporter substrate-binding protein [K02020]
  modB (FRZ67_12455): molybdate ABC transporter permease subunit [K02018]
  FRZ67_12450: ATP-binding cassette domain-containing protein [K02017; EC 7.3.2.5]
  FRZ67_07270: ATP-binding cassette domain-containing protein [K05776]
  FRZ67_01675: MCE family protein [K02067]
  FRZ67_17365: MCE family protein [K02067]
  FRZ67_01685: ABC transporter permease [K02066]
  FRZ67_15745: ABC transporter permease [K02066]
  FRZ67_01680: ATP-binding cassette domain-containing protein [K02065]
  FRZ67_08915: ATP-binding cassette domain-containing protein [K02065]
  FRZ67_09070: PstS family phosphate ABC transporter substrate-binding protein [K02040]
  FRZ67_09075: PstS family phosphate ABC transporter substrate-binding protein [K02040]
  pstC (FRZ67_09080): phosphate ABC transporter permease subunit PstC [K02037]
  pstA (FRZ67_09085): phosphate ABC transporter permease PstA [K02038]
  FRZ67_09090: phosphate ABC transporter ATP-binding protein [K02036; EC 7.3.2.1]
  FRZ67_17775: ABC transporter permease [K09690]
  FRZ67_17785: ABC transporter ATP-binding protein [K09691; EC 7.5.2.14]
  FRZ67_03295: hypothetical protein [K20461]
  FRZ67_03300: ABC transporter ATP-binding protein [K20459]
  FRZ67_23035: ABC transporter permease [K09808]
  FRZ67_15700: ABC transporter permease [K09808]
  FRZ67_04165: ABC transporter permease [K09808]
  FRZ67_23040: ABC transporter ATP-binding protein [K09810; EC 7.6.2.-]
  FRZ67_02975: ABC transporter ATP-binding protein [K09810; EC 7.6.2.-]
  FRZ67_03420: ABC transporter permease [K02195]
  FRZ67_03415: cytochrome C biogenesis protein [K02194]
  FRZ67_06690: YjgP/YjgQ family permease [K07091]
  FRZ67_08075: YjgP/YjgQ family permease [K11720]
  lptB (FRZ67_14855): LPS export ABC transporter ATP-binding protein [K06861; EC 7.5.2.5]
  FRZ67_23260: ABC transporter permease subunit [K19341]
  FRZ67_00040: ABC transporter permease subunit [K19341]
  FRZ67_23265: ABC transporter ATP-binding protein [K19340]
  FRZ67_00045: ABC transporter ATP-binding protein [K19340]
  FRZ67_16405: hypothetical protein [K09811]
  FRZ67_09605: ATP-binding cassette domain-containing protein [K09812]
  FRZ67_10275: ABC transporter ATP-binding protein [K11085; EC 7.5.2.6]
  FRZ67_02300: ABC transporter ATP-binding protein [K18889]
  FRZ67_16260: ABC transporter ATP-binding protein [K18890]

Name of this pathway: ABC transporters - Panacibacter ginsenosidivorans
KEGG pathway pgin02010
Class: Environmental Information Processing > Membrane transport
